Fluoroacetic acid toxicity
Pan troglodytes pathway, WikiPathways WP4966
This pathway was inferred from Homo sapiens pathway WP4966.gpml (WP4966_r141723) with a 100.0% conversion rate.
Classified as: altered metabolic pathway; altered citric acid cycle pathway; disease pathway

Pathway on fluoroacetic acid toxicity describing how it ultimately leads to disturbance of the Krebs cycle.

Steps of the pathway:
- Fluoroacetaldehyde => Fluoroacetic acid (catalysed by (ALDH3A2, ALDH9A1, ALDH2))
- Fluoroacetic acid + Acetate => Fluoroacetyl-CoA (catalysed by ACSS2)
- Fluoroacetyl-CoA => Fluorocitric acid (catalysed by CS)
- Fluorocitric acid => 4-Hydroxy-trans-aconitate (catalysed by ACO2)
- 4-Hydroxy-trans-aconitate -| ACO2
- Citric acid => Isocitric acid (catalysed by ACO2)

Gene products (6): ACO2, ALDH3A2, ALDH9A1, ACSS2, ALDH2, CS

Small molecules: Isocitric acid, 4-Hydroxy-trans-aconitate, Fluoroacetic acid, Fluoroacetyl-CoA, Citric acid, Acetate, Fluoroacetaldehyde, Fluorocitric acid

Linked pathways: Citric acid cycle (Krebs cycle)
Diagram labels: Aldehyde dehydrogenases
References:
- Johnson BM et al. (2020) Metabolic and Pharmaceutical Aspects of Fluorinated Compounds. J Med Chem. PMID 32182061